Acetyl-CoA biosynthesis in Spirosoma endbachense

Class: Metabolic intermediate biosynthesis. Proteins placed by automatic annotation (unreviewed entries).

Sub-pathway: acetyl-CoA from acetate
Step 1 of 2: acetate kinase (EC 2.7.2.1). Genes: ackA (GJR95_16885, A0A6P1VU23)
  acetate + ATP = acetyl phosphate + ADP [RHEA:11352]
Step 2 of 2: phosphate acetyltransferase (EC 2.3.1.8). Genes: GJR95_16890 (A0A6P1VVC1)
  acetyl-CoA + phosphate = acetyl phosphate + CoA [RHEA:19521]
